# Phytohormone action > signalling peptides > NCRP (non-cysteine-rich-peptide) category > IDL-peptide activity

Organism: Triticum dicoccoides
Source: MapMan bin assignment (PLAZA 5.0)

Phytohormone action > signalling peptides > NCRP (non-cysteine-rich-peptide) category > IDL-peptide activity > IDA/IDL-precursor polypeptide (1):
- TRIDC2BG046080

Phytohormone action > signalling peptides > NCRP (non-cysteine-rich-peptide) category > IDL-peptide activity > IDA/IDL-peptide receptor (HAESA) (5):
- LOC119362528 (receptor-like protein kinase HSL1)
- LOC119308843 (receptor-like protein kinase HSL1)
- LOC119301303 (receptor-like protein kinase HSL1)
- TRIDC3BG025780
- TRIDC2AG014300

Identifier: 11.10.1.5
Parent bin: Phytohormone action > signalling peptides > NCRP (non-cysteine-rich-peptide) category
Child terms with annotated genes: Phytohormone action > signalling peptides > NCRP (non-cysteine-rich-peptide) category > IDL-peptide activity > IDA/IDL-precursor polypeptide (1); Phytohormone action > signalling peptides > NCRP (non-cysteine-rich-peptide) category > IDL-peptide activity > IDA/IDL-peptide receptor (HAESA) (5)
